One subsystem of EMBL GEMs Aestuariibacter aggregatus CGMCC 1 8995, a genome-scale metabolic model of Aestuariibacter aggregatus CGMCC 1 8995: 109 reactions and 46 genes.
The model file names no subsystems; reactions are grouped by the subsystem or pathway that their identifiers have in BiGG, VMH, KEGG or MetaCyc, so a group may be only a fragment of its pathway.

reaction | equation | compartment | EC | gene rule | PMID
3-oxoacyl-[acyl-carrier-protein] reductase (n-C4:0) | Acetoacetyl-ACP + H+ + NADPH <=> (3R)-3-Hydroxyacyl-[acyl-carrier protein] + NADP+ | cytosol | 1.1.1.100 | WP_073316640.1 or WP_073320610.1 or WP_073323517.1 or WP_073323521.1 or WP_073324723.1 | -
3-hydroxyacyl-[acyl-carrier-protein] dehydratase (n-C4:0) | (3R)-3-Hydroxyacyl-[acyl-carrier protein] => But-2-enoyl-[acyl-carrier protein] + H2O | cytosol | 4.2.1.58 | WP_073319292.1 or WP_073324837.1 | -
Enoyl-[acyl-carrier-protein] reductase (NADH) (n-C4:0) | But-2-enoyl-[acyl-carrier protein] + H+ + NADH => Butyryl-ACP (n-C4:0ACP) + NAD+ | cytosol | 2.3.1.- | - | -
3-oxoacyl-[acyl-carrier-protein] synthase (n-C6:0) | Butyryl-ACP (n-C4:0ACP) + H+ + Malonyl-[acyl-carrier protein] => 3-Oxohexanoyl-[acyl-carrier protein] + Acyl carrier protein + CO2 | cytosol | 2.3.1.86 | WP_073322211.1 or WP_073324722.1 | -
3-oxoacyl-[acyl-carrier-protein] reductase (n-C6:0) | 3-Oxohexanoyl-[acyl-carrier protein] + H+ + NADPH <=> (R)-3-Hydroxyhexanoyl-[acyl-carrier protein] + NADP+ | cytosol | 2.3.1.86 | WP_073316640.1 or WP_073320610.1 or WP_073323517.1 or WP_073323521.1 or WP_073324723.1 | -
3-hydroxyacyl-[acyl-carrier-protein] dehydratase (n-C6:0) | (R)-3-Hydroxyhexanoyl-[acyl-carrier protein] => H2O + Trans-Hex-2-enoyl-[acyl-carrier protein] | cytosol | 4.2.1.59 | WP_073319292.1 or WP_073324837.1 | -
Enoyl-[acyl-carrier-protein] reductase (NADH) (n-C6:0) | H+ + NADH + Trans-Hex-2-enoyl-[acyl-carrier protein] => Hexanoyl-ACP (n-C6:0ACP) + NAD+ | cytosol | 2.3.1.- | - | -
3-oxoacyl-[acyl-carrier-protein] synthase (n-C8:0) | H+ + Hexanoyl-ACP (n-C6:0ACP) + Malonyl-[acyl-carrier protein] => 3-Oxooctanoyl-[acyl-carrier protein] + Acyl carrier protein + CO2 | cytosol | 2.3.1.86 | WP_073322211.1 or WP_073324722.1 | -
3-oxoacyl-[acyl-carrier-protein] reductase (n-C8:0) | 3-Oxooctanoyl-[acyl-carrier protein] + H+ + NADPH <=> (R)-3-Hydroxyoctanoyl-[acyl-carrier protein] + NADP+ | cytosol | 2.3.1.86 | WP_073316640.1 or WP_073320610.1 or WP_073323517.1 or WP_073323521.1 or WP_073324723.1 | -
3-hydroxyacyl-[acyl-carrier-protein] dehydratase (n-C8:0) | (R)-3-Hydroxyoctanoyl-[acyl-carrier protein] => H2O + Trans-Oct-2-enoyl-[acyl-carrier protein] | cytosol | 4.2.1.59 | WP_073319292.1 or WP_073324837.1 | -
Enoyl-[acyl-carrier-protein] reductase (NADH) (n-C8:0) | H+ + NADH + Trans-Oct-2-enoyl-[acyl-carrier protein] => NAD+ + Octanoyl-ACP (n-C8:0ACP) | cytosol | 2.3.1.- | - | -
3-oxoacyl-[acyl-carrier-protein] synthase (n-C10:0) | H+ + Malonyl-[acyl-carrier protein] + Octanoyl-ACP (n-C8:0ACP) => 3-Oxodecanoyl-[acyl-carrier protein] + Acyl carrier protein + CO2 | cytosol | 2.3.1.86 | WP_073322211.1 or WP_073324722.1 | -
3-oxoacyl-[acyl-carrier-protein] reductase (n-C10:0) | 3-Oxodecanoyl-[acyl-carrier protein] + H+ + NADPH <=> (R)-3-Hydroxydecanoyl-[acyl-carrier protein] + NADP+ | cytosol | 2.3.1.86 | WP_073316640.1 or WP_073320610.1 or WP_073323517.1 or WP_073323521.1 or WP_073324723.1 | -
3-hydroxyacyl-[acyl-carrier-protein] dehydratase (n-C10:0) | (R)-3-Hydroxydecanoyl-[acyl-carrier protein] => H2O + Trans-Dec-2-enoyl-[acyl-carrier protein] | cytosol | 4.2.1.59 | WP_073319292.1 or WP_073324837.1 | -
Trans-2-decenoyl-ACP isomerase | Trans-Dec-2-enoyl-[acyl-carrier protein] <=> Cis-dec-3-enoyl-[acyl-carrier protein] (n-C10:1) | cytosol | - | WP_073324837.1 | -
3-oxoacyl-[acyl-carrier-protein] synthase (n-C12:1) | Cis-dec-3-enoyl-[acyl-carrier protein] (n-C10:1) + H+ + Malonyl-[acyl-carrier protein] => 3-oxo-cis-dodec-5-enoyl-[acyl-carrier protein] + Acyl carrier protein + CO2 | cytosol | 2.3.1.41 | WP_073322211.1 | -
3-oxoacyl-[acyl-carrier-protein] reductase (n-C12:1) | 3-oxo-cis-dodec-5-enoyl-[acyl-carrier protein] + H+ + NADPH => (R)-3-hydroxy-cis-dodec-5-enoyl-[acyl-carrier protein] + NADP+ | cytosol | 1.1.1.100 | WP_073316640.1 or WP_073320610.1 or WP_073323517.1 or WP_073323521.1 or WP_073324723.1 | -
3-hydroxyacyl-[acyl-carrier-protein] dehydratase (n-C12:1) | (R)-3-hydroxy-cis-dodec-5-enoyl-[acyl-carrier protein] => H2O + Trans-3-cis-5-dodecenoyl-[acyl-carrier protein] | cytosol | 4.2.1.61 | WP_073319292.1 or WP_073324837.1 | -
Enoyl-[acyl-carrier-protein] reductase (NADPH) (n-C12:1) | H+ + NADPH + Trans-3-cis-5-dodecenoyl-[acyl-carrier protein] => Cis-dodec-5-enoyl-[acyl-carrier protein] (n-C12:1) + NADP+ | cytosol | 1.3.1.10 | - | -
3-oxoacyl-[acyl-carrier-protein] synthase (n-C14:1) | Cis-dodec-5-enoyl-[acyl-carrier protein] (n-C12:1) + H+ + Malonyl-[acyl-carrier protein] => 3-oxo-cis-myristol-7-eoyl-[acyl-carrier protein] + Acyl carrier protein + CO2 | cytosol | 2.3.1.41 | WP_073322211.1 | -
3-oxoacyl-[acyl-carrier-protein] reductase (n-C14:1) | 3-oxo-cis-myristol-7-eoyl-[acyl-carrier protein] + H+ + NADPH => (R)-3-hydroxy-cis-myristol-7-eoyl-[acyl-carrier protein] + NADP+ | cytosol | 1.1.1.100 | WP_073316640.1 or WP_073320610.1 or WP_073323517.1 or WP_073323521.1 or WP_073324723.1 | -
3-hydroxyacyl-[acyl-carrier-protein] dehydratase (n-C14:1) | (R)-3-hydroxy-cis-myristol-7-eoyl-[acyl-carrier protein] => H2O + Trans-3-cis-7-myristoleoyl-[acyl-carrier protein] | cytosol | 4.2.1.61 | WP_073319292.1 or WP_073324837.1 | -
Enoyl-[acyl-carrier-protein] reductase (NADH) (n-C14:1) | H+ + NADH + Trans-3-cis-7-myristoleoyl-[acyl-carrier protein] => NAD+ + Cis-tetradec-7-enoyl-[acyl-carrier protein] (n-C14:1) | cytosol | 1.3.1.9 | - | -
3-oxoacyl-[acyl-carrier-protein] synthase (n-C16:1) | H+ + Malonyl-[acyl-carrier protein] + Cis-tetradec-7-enoyl-[acyl-carrier protein] (n-C14:1) => 3-oxo-cis-palm-9-eoyl-[acyl-carrier protein] + Acyl carrier protein + CO2 | cytosol | 2.3.1.41 | WP_073322211.1 | -
3-oxoacyl-[acyl-carrier-protein] reductase (n-C16:1) | 3-oxo-cis-palm-9-eoyl-[acyl-carrier protein] + H+ + NADPH => (R)-3-hydroxy-cis-palm-9-eoyl-[acyl-carrier protein] + NADP+ | cytosol | 1.1.1.100 | WP_073316640.1 or WP_073320610.1 or WP_073323517.1 or WP_073323521.1 or WP_073324723.1 | -
3-hydroxyacyl-[acyl-carrier-protein] dehydratase (n-C16:1) | (R)-3-hydroxy-cis-palm-9-eoyl-[acyl-carrier protein] => H2O + Trans-3-cis-9-palmitoleoyl-[acyl-carrier protein] | cytosol | 4.2.1.61 | WP_073319292.1 or WP_073324837.1 | -
Enoyl-[acyl-carrier-protein] reductase (NADPH) (n-C16:1) | H+ + NADPH + Trans-3-cis-9-palmitoleoyl-[acyl-carrier protein] => Cis-hexadec-9-enoyl-[acyl-carrier protein] (n-C16:1) + NADP+ | cytosol | 1.3.1.10 | - | -
3-oxoacyl-[acyl-carrier-protein] synthase (n-C18:1) | H+ + Cis-hexadec-9-enoyl-[acyl-carrier protein] (n-C16:1) + Malonyl-[acyl-carrier protein] => 3-oxo-cis-vacc-11-enoyl-[acyl-carrier protein] + Acyl carrier protein + CO2 | cytosol | 2.3.1.179 | WP_073322211.1 or WP_073324722.1 | -
3-oxoacyl-[acyl-carrier-protein] reductase (n-C18:1) | 3-oxo-cis-vacc-11-enoyl-[acyl-carrier protein] + H+ + NADPH => (R)-3-hydroxy-cis-vacc-11-enoyl-[acyl-carrier protein] + NADP+ | cytosol | 1.1.1.100 | WP_073316640.1 or WP_073320610.1 or WP_073323517.1 or WP_073323521.1 or WP_073324723.1 | -
3-hydroxyacyl-[acyl-carrier-protein] dehydratase (n-C18:1) | (R)-3-hydroxy-cis-vacc-11-enoyl-[acyl-carrier protein] => H2O + Trans-3-cis-11-vacceoyl-[acyl-carrier protein] | cytosol | 4.2.1.61 | WP_073319292.1 or WP_073324837.1 | -
Enoyl-[acyl-carrier-protein] reductase (NADPH) (n-C18:1) | H+ + NADPH + Trans-3-cis-11-vacceoyl-[acyl-carrier protein] => NADP+ + Cis-octadec-11-enoyl-[acyl-carrier protein] (n-C18:1) | cytosol | 1.3.1.10 | - | -
Acyl-[acyl-carrier-protein] synthetase  (n-C14:1) | Acyl carrier protein + ATP + Tetradecenoate (n-C14:1) => AMP + Diphosphate + Cis-tetradec-7-enoyl-[acyl-carrier protein] (n-C14:1) | cytosol | 6.2.1.20 | - | -
Fatty-acyl-ACP hydrolase | H2O + Cis-tetradec-7-enoyl-[acyl-carrier protein] (n-C14:1) => Acyl carrier protein + H+ + Tetradecenoate (n-C14:1) | cytosol | 3.1.2.14 | WP_073320816.1 | -
Acyl-[acyl-carrier-protein] synthetase  (n-C18:1) | Acyl carrier protein + ATP + Octadecenoate (n-C18:1) => AMP + Cis-octadec-11-enoyl-[acyl-carrier protein] (n-C18:1) + Diphosphate | cytosol | - | - | -
Acyl-[acyl-carrier-protein] synthetase  (n-C12:0) | Acyl carrier protein + ATP + Dodecanoate (n-C12:0) => AMP + Dodecanoyl-ACP (n-C12:0ACP) + Diphosphate | cytosol | 6.2.1. | - | -
3-oxoacyl-[acyl-carrier-protein] synthase (n-C14:0) | Dodecanoyl-ACP (n-C12:0ACP) + H+ + Malonyl-[acyl-carrier protein] => 3-Oxotetradecanoyl-[acyl-carrier protein] + Acyl carrier protein + CO2 | cytosol | 2.3.1.86 | WP_073322211.1 or WP_073324722.1 | -
3-oxoacyl-[acyl-carrier-protein] reductase (n-C14:0) | 3-Oxotetradecanoyl-[acyl-carrier protein] + H+ + NADPH <=> (R)-3-Hydroxytetradecanoyl-[acyl-carrier protein] + NADP+ | cytosol | 2.3.1.86 | WP_073316640.1 or WP_073320610.1 or WP_073323517.1 or WP_073323521.1 or WP_073324723.1 | -
3-hydroxyacyl-[acyl-carrier-protein] dehydratase (n-C14:0) | (R)-3-Hydroxytetradecanoyl-[acyl-carrier protein] => H2O + Trans-Tetradec-2-enoyl-[acyl-carrier protein] | cytosol | 4.2.1.59 | WP_073319292.1 or WP_073324837.1 | -
Enoyl-[acyl-carrier-protein] reductase (NADPH) (n-C14:0) | H+ + NADPH + Trans-Tetradec-2-enoyl-[acyl-carrier protein] => Myristoyl-ACP (n-C14:0ACP) + NADP+ | cytosol | 2.3.1.86 | - | -
3-oxoacyl-[acyl-carrier-protein] synthase (n-C16:0) | H+ + Malonyl-[acyl-carrier protein] + Myristoyl-ACP (n-C14:0ACP) => 3-Oxohexadecanoyl-[acyl-carrier protein] + Acyl carrier protein + CO2 | cytosol | 2.3.1.86 | WP_073322211.1 or WP_073324722.1 | -
3-oxoacyl-[acyl-carrier-protein] reductase (n-C16:0) | 3-Oxohexadecanoyl-[acyl-carrier protein] + H+ + NADPH <=> R-3-hydroxypalmitoyl-[acyl-carrier protein] + NADP+ | cytosol | 2.3.1.86 | WP_073316640.1 or WP_073320610.1 or WP_073323517.1 or WP_073323521.1 or WP_073324723.1 | -
3-hydroxyacyl-[acyl-carrier-protein] dehydratase (n-C16:0) | R-3-hydroxypalmitoyl-[acyl-carrier protein] => H2O + Trans-Hexadec-2-enoyl-[acyl-carrier protein] | cytosol | 4.2.1.59 | WP_073319292.1 or WP_073324837.1 | -
Enoyl-[acyl-carrier-protein] reductase (NADH) (n-C16:0) | H+ + NADH + Trans-Hexadec-2-enoyl-[acyl-carrier protein] => NAD+ + Palmitoyl-ACP (n-C16:0ACP) | cytosol | 1.3.1.9 | - | -
3-oxoacyl-[acyl-carrier-protein] synthase (n-C18:0) | H+ + Malonyl-[acyl-carrier protein] + Palmitoyl-ACP (n-C16:0ACP) => 3-Oxooctadecanoyl-[acyl-carrier protein] + Acyl carrier protein + CO2 | cytosol | 2.3.1.41 | WP_073322211.1 or WP_073324722.1 | -
3-oxoacyl-[acyl-carrier-protein] reductase (n-C18:0) | 3-Oxooctadecanoyl-[acyl-carrier protein] + H+ + NADPH <=> (R)-3-Hydroxyoctadecanoyl-[acyl-carrier protein] + NADP+ | cytosol | 1.1.1.100 | WP_073316640.1 or WP_073320610.1 or WP_073323517.1 or WP_073323521.1 or WP_073324723.1 | -
3-hydroxyacyl-[acyl-carrier-protein] dehydratase (n-C18:0) | (R)-3-Hydroxyoctadecanoyl-[acyl-carrier protein] => H2O + Trans-octadec-2-enoyl-[acyl-carrier protein] | cytosol | 4.2.1.61 | WP_073319292.1 or WP_073324837.1 | -
Enoyl-[acyl-carrier-protein] reductase (NADH) (n-C18:0) | H+ + NADH + Trans-octadec-2-enoyl-[acyl-carrier protein] => NAD+ + Octadecanoyl-ACP (n-C18:0ACP) | cytosol | 1.3.1.9 | - | -
Acyl-[acyl-carrier-protein] synthetase  (n-C10:0) | Acyl carrier protein + ATP + Decanoate (n-C10:0) => AMP + Decanoyl-ACP (n-C10:0ACP) + Diphosphate | cytosol | 6.2.1.20 | - | -
3-oxoacyl-[acyl-carrier-protein] synthase (n-C12:0) | Decanoyl-ACP (n-C10:0ACP) + H+ + Malonyl-[acyl-carrier protein] => 3-Oxododecanoyl-[acyl-carrier protein] + Acyl carrier protein + CO2 | cytosol | 2.3.1.86 | WP_073322211.1 or WP_073324722.1 | -
3-oxoacyl-[acyl-carrier-protein] reductase (n-C12:0) | 3-Oxododecanoyl-[acyl-carrier protein] + H+ + NADPH <=> (R)-3-Hydroxydodecanoyl-[acyl-carrier protein] + NADP+ | cytosol | 2.3.1.86 | WP_073316640.1 or WP_073320610.1 or WP_073323517.1 or WP_073323521.1 or WP_073324723.1 | -
3-hydroxyacyl-[acyl-carrier-protein] dehydratase (n-C12:0) | (R)-3-Hydroxydodecanoyl-[acyl-carrier protein] => H2O + Trans-Dodec-2-enoyl-[acyl-carrier protein] | cytosol | 4.2.1.59 | WP_073319292.1 or WP_073324837.1 | -
Enoyl-[acyl-carrier-protein] reductase (NADPH) (n-C12:0) | H+ + NADPH + Trans-Dodec-2-enoyl-[acyl-carrier protein] => Dodecanoyl-ACP (n-C12:0ACP) + NADP+ | cytosol | 2.3.1.86 | - | -
Fatty-acyl-ACP hydrolase | Dodecanoyl-ACP (n-C12:0ACP) + H2O => Acyl carrier protein + Dodecanoate (n-C12:0) + H+ | cytosol | 3.1.2.21 | WP_073320816.1 | -
Acyl-[acyl-carrier-protein] synthetase  (n-C8:0) | Acyl carrier protein + ATP + Octanoate (n-C8:0) => AMP + Octanoyl-ACP (n-C8:0ACP) + Diphosphate | cytosol | 6.2.1. | - | -
Fatty-acyl-ACP hydrolase | H2O + Octanoyl-ACP (n-C8:0ACP) => Acyl carrier protein + H+ + Octanoate (n-C8:0) | cytosol | 3.1.2.21 | WP_073320816.1 | -
Fatty-acyl-ACP hydrolase | Decanoyl-ACP (n-C10:0ACP) + H2O => Acyl carrier protein + Decanoate (n-C10:0) + H+ | cytosol | 3.1.2.21 | WP_073320816.1 | -
Fatty-acyl-ACP hydrolase | H2O + Palmitoyl-ACP (n-C16:0ACP) => Acyl carrier protein + H+ + Hexadecanoate (n-C16:0) | cytosol | 3.1.2.14 | WP_073320816.1 | -
Fatty-acyl-ACP hydrolase | H2O + Myristoyl-ACP (n-C14:0ACP) => Acyl carrier protein + H+ + Tetradecanoate (n-C14:0) | cytosol | 3.1.2.14 | WP_073320816.1 | -
Fatty-acyl-ACP hydrolase | H2O + Cis-hexadec-9-enoyl-[acyl-carrier protein] (n-C16:1) => Acyl carrier protein + H+ + Hexadecenoate (n-C16:1) | cytosol | 3.1.2.14 | WP_073320816.1 | -
D-alanine-D-alanine ligase (reversible) | 2 D-Alanine + ATP <=> ADP + D-Alanyl-D-alanine + H+ + Phosphate | cytosol | 6.3.2.4 | WP_073323296.1 | -
UDP-N-acetylmuramoyl-L-alanyl-D-glutamyl-meso-2,6-diaminopimeloyl-D-alanyl-D-alanine synthetase | D-Alanyl-D-alanine + ATP + UDP-N-acetylmuramoyl-L-alanyl-D-gamma-glutamyl-meso-2,6-diaminopimelate => ADP + H+ + Phosphate + UDP-N-acetylmuramoyl-L-alanyl-D-glutamyl-meso-2,6-diaminopimeloyl-D-alanyl-D-alanine | cytosol | 6.3.2.10 | WP_073323309.1 | -
Phospho-N-acetylmuramoyl-pentapeptide-transferase (meso-2,6-diaminopimelate) | Undecaprenyl phosphate + UDP-N-acetylmuramoyl-L-alanyl-D-glutamyl-meso-2,6-diaminopimeloyl-D-alanyl-D-alanine => Undecaprenyl-diphospho-N-acetylmuramoyl-L-alanyl-D-glutamyl-meso-2,6-diaminopimeloyl-D-alanyl-D-alanine + UMP | cytosol | 2.7.8.13 | WP_073323307.1 | -
UDP-N-acetylglucosamine-N-acetylmuramyl-(pentapeptide)pyrophosphoryl-undecaprenol N-acetylglucosamine transferase | UDP-N-acetyl-D-glucosamine + Undecaprenyl-diphospho-N-acetylmuramoyl-L-alanyl-D-glutamyl-meso-2,6-diaminopimeloyl-D-alanyl-D-alanine => H+ + Undecaprenyl-diphospho-N-acetylmuramoyl-(N-acetylglucosamine)-L-ala-D-glu-meso-2,6-diaminopimeloyl-D-ala-D-ala + UDP | cytosol | 2.4.1.227 | WP_073323300.1 | -
Ethanolamine ammonia-lyase | Ethanolamine => Acetaldehyde + Ammonium | cytosol | 4.3.1.7 | - | -
Fatty-acid-CoA ligase (decanoate transport via vectoral Co-A coupling) | ATP [cytosol] + CoA [cytosol] + Decanoate (n-C10:0) [periplasm] + H+ [periplasm] => AMP [cytosol] + Decanoyl-CoA (n-C10:0CoA) [cytosol] + H+ [cytosol] + Diphosphate [cytosol] | several | - | WP_073322074.1 or WP_073322307.1 | -
Fatty-acid-CoA thioesterase (decanoate) | Decanoyl-CoA (n-C10:0CoA) + H2O => CoA + Decanoate (n-C10:0) + H+ | cytosol | 3.1.2.2 | WP_073324516.1 | -
Fatty-acid-CoA ligase (dodecanoate transport via vectoral Co-A coupling) | ATP [cytosol] + CoA [cytosol] + Dodecanoate (n-C12:0) [periplasm] + H+ [periplasm] => AMP [cytosol] + Dodecanoyl-CoA (n-C12:0CoA) [cytosol] + H+ [cytosol] + Diphosphate [cytosol] | several | - | WP_073322074.1 or WP_073322307.1 | -
Fatty-acid-CoA thioesterase (dodecanoate) | Dodecanoyl-CoA (n-C12:0CoA) + H2O => CoA + Dodecanoate (n-C12:0) + H+ | cytosol | 3.1.2.2 | WP_073324516.1 | -
Fatty-acid-CoA ligase (tetradecanoate transport via vectoral Co-A coupling) | ATP [cytosol] + CoA [cytosol] + H+ [periplasm] + Tetradecanoate (n-C14:0) [periplasm] => AMP [cytosol] + H+ [cytosol] + Diphosphate [cytosol] + Tetradecanoyl-CoA (n-C14:0CoA) [cytosol] | several | - | WP_073322074.1 or WP_073322307.1 | -
Fatty-acid-CoA thioesterase (tetradecanoate) | H2O + Tetradecanoyl-CoA (n-C14:0CoA) => CoA + H+ + Tetradecanoate (n-C14:0) | cytosol | 3.1.2.2 | WP_073319663.1 or WP_073324516.1 | -
Fatty-acid-CoA ligase (tetradecenoate transport via vectoral Co-A coupling) | ATP [cytosol] + CoA [cytosol] + H+ [periplasm] + Tetradecenoate (n-C14:1) [periplasm] => AMP [cytosol] + H+ [cytosol] + Diphosphate [cytosol] + Tetradecenoyl-CoA (n-C14:1CoA) [cytosol] | several | - | WP_073322074.1 or WP_073322307.1 | -
Fatty-acid-CoA thioesterase (tetradecenoate) | H2O + Tetradecenoyl-CoA (n-C14:1CoA) => CoA + H+ + Tetradecenoate (n-C14:1) | cytosol | - | WP_073324516.1 | -
Fatty-acid-CoA ligase (hexadecanoate transport via vectoral Co-A coupling) | ATP [cytosol] + CoA [cytosol] + H+ [periplasm] + Hexadecanoate (n-C16:0) [periplasm] => AMP [cytosol] + H+ [cytosol] + Palmitoyl-CoA (n-C16:0CoA) [cytosol] + Diphosphate [cytosol] | several | - | WP_073322074.1 or WP_073322307.1 | -
Fatty-acid-CoA thioesterase (hexadecanoate) | H2O + Palmitoyl-CoA (n-C16:0CoA) => CoA + H+ + Hexadecanoate (n-C16:0) | cytosol | 3.1.2.22 | WP_073319663.1 or WP_073324516.1 | -
Fatty-acid-CoA ligase (hexadecenoate transport via vectoral Co-A coupling) | ATP [cytosol] + CoA [cytosol] + H+ [periplasm] + Hexadecenoate (n-C16:1) [periplasm] => AMP [cytosol] + H+ [cytosol] + Hexadecenoyl-CoA (n-C16:1CoA) [cytosol] + Diphosphate [cytosol] | several | - | WP_073322074.1 or WP_073322307.1 | -
Fatty-acid-CoA thioesterase (hexadecenoate) | H2O + Hexadecenoyl-CoA (n-C16:1CoA) => CoA + H+ + Hexadecenoate (n-C16:1) | cytosol | - | WP_073319663.1 or WP_073324516.1 | -
Fatty-acid-CoA ligase (octadecanoate transport via vectoral Co-A coupling) | ATP [cytosol] + CoA [cytosol] + H+ [periplasm] + Octadecanoate (n-C18:0) [periplasm] => AMP [cytosol] + H+ [cytosol] + Diphosphate [cytosol] + Stearoyl-CoA (n-C18:0CoA) [cytosol] | several | - | WP_073322074.1 or WP_073322307.1 | -
Fatty-acid-CoA thioesterase (octadecanoate) | H2O + Stearoyl-CoA (n-C18:0CoA) => CoA + H+ + Octadecanoate (n-C18:0) | cytosol | 3.1.2.2 | WP_073324516.1 | -
Fatty-acid-CoA ligase (octadecenoate transport via vectoral Co-A coupling) | ATP [cytosol] + CoA [cytosol] + H+ [periplasm] + Octadecenoate (n-C18:1) [periplasm] => AMP [cytosol] + H+ [cytosol] + Octadecenoyl-CoA (n-C18:1CoA) [cytosol] + Diphosphate [cytosol] | several | - | WP_073322074.1 or WP_073322307.1 | -
Fatty-acid-CoA thioesterase (octadecenoate) | H2O + Octadecenoyl-CoA (n-C18:1CoA) => CoA + H+ + Octadecenoate (n-C18:1) | cytosol | - | WP_073324516.1 | -
Fatty-acid-CoA ligase (hexanoate transport via vectoral Co-A coupling) | ATP [cytosol] + CoA [cytosol] + H+ [periplasm] + Hexanoate (n-C6:0) [periplasm] => AMP [cytosol] + H+ [cytosol] + Hexanoyl-CoA (n-C6:0CoA) [cytosol] + Diphosphate [cytosol] | several | - | WP_073322074.1 or WP_073322307.1 | -
Fatty-acid-CoA thioesterase (hexanoate) | H2O + Hexanoyl-CoA (n-C6:0CoA) => CoA + H+ + Hexanoate (n-C6:0) | cytosol | - | WP_073324516.1 | -
Fatty-acid-CoA ligase (octanoate transport via vectoral Co-A coupling) | ATP [cytosol] + CoA [cytosol] + H+ [periplasm] + Octanoate (n-C8:0) [periplasm] => AMP [cytosol] + H+ [cytosol] + Octanoyl-CoA (n-C8:0CoA) [cytosol] + Diphosphate [cytosol] | several | - | WP_073322074.1 or WP_073322307.1 | -
Fatty-acid-CoA thioesterase (octanoate) | H2O + Octanoyl-CoA (n-C8:0CoA) => CoA + H+ + Octanoate (n-C8:0) | cytosol | - | WP_073324516.1 | -
Glucosamine-1-phosphate N-acetyltransferase | Acetyl-CoA + D-Glucosamine 1-phosphate => N-Acetyl-D-glucosamine 1-phosphate + CoA + H+ | cytosol | 2.3.1.157 | WP_073317719.1 | -
UDP-N-acetylglucosamine diphosphorylase | N-Acetyl-D-glucosamine 1-phosphate + H+ + UTP => Diphosphate + UDP-N-acetyl-D-glucosamine | cytosol | 2.7.7.23 | WP_073317719.1 | -
UDP-N-acetylglucosamine 1-carboxyvinyltransferase | Phosphoenolpyruvate + UDP-N-acetyl-D-glucosamine => Phosphate + UDP-N-acetyl-3-O-(1-carboxyvinyl)-D-glucosamine | cytosol | 2.5.1.7 | WP_073320209.1 | -
UDP-N-acetylenolpyruvoylglucosamine reductase | H+ + NADPH + UDP-N-acetyl-3-O-(1-carboxyvinyl)-D-glucosamine => NADP+ + UDP-N-acetylmuramate | cytosol | 1.3.1.98 | WP_073324414.1 | -
UDP-N-acetylmuramoyl-L-alanine synthetase | L-Alanine + ATP + UDP-N-acetylmuramate => ADP + H+ + Phosphate + UDP-N-acetylmuramoyl-L-alanine | cytosol | 6.3.2.8 | WP_073323298.1 | -
UDP-N-acetylmuramoyl-L-alanyl-D-glutamate synthetase | ATP + D-Glutamate + UDP-N-acetylmuramoyl-L-alanine => ADP + H+ + Phosphate + UDP-N-acetylmuramoyl-L-alanyl-D-glutamate | cytosol | 6.3.2.9 | WP_073323305.1 | -
UDP-N-acetylmuramoyl-L-alanyl-D-glutamyl-meso-2,6-diaminopimelate synthetase | Meso-2,6-Diaminoheptanedioate + ATP + UDP-N-acetylmuramoyl-L-alanyl-D-glutamate => ADP + H+ + Phosphate + UDP-N-acetylmuramoyl-L-alanyl-D-gamma-glutamyl-meso-2,6-diaminopimelate | cytosol | 6.3.2.13 | WP_073323311.1 | -
Glucose-1-phosphate thymidylyltransferase | DTTP + D-Glucose 1-phosphate + H+ => DTDPglucose + Diphosphate | cytosol | 2.7.7.24 | WP_073324997.1 or WP_073325431.1 | -
DTDPglucose 4,6-dehydratase | DTDPglucose => DTDP-4-dehydro-6-deoxy-D-glucose + H2O | cytosol | 4.2.1.46 | WP_073319140.1 or WP_073319144.1 or WP_073323149.1 or WP_073325434.1 | -
DTDP-4-dehydrorhamnose 3,5-epimerase | DTDP-4-dehydro-6-deoxy-D-glucose => DTDP-4-dehydro-6-deoxy-L-mannose | cytosol | 5.1.3.13 | WP_073325432.1 | -
DTDP-4-dehydrorhamnose reductase | DTDP-4-dehydro-6-deoxy-L-mannose + H+ + NADPH => DTDP-L-rhamnose + NADP+ | cytosol | 1.1.1.133 | WP_073325433.1 | -
UTP-glucose-1-phosphate uridylyltransferase (irreversible) | D-Glucose 1-phosphate + H+ + UTP => Diphosphate + UDPglucose | cytosol | 2.7.7.9 | WP_073323132.1 | -
UDPglucose 6-dehydrogenase | H2O + 2 NAD+ + UDPglucose => 3 H+ + 2 NADH + UDP-D-glucuronate | cytosol | 1.1.1.22 | WP_073323134.1 | -
Glutamine-fructose-6-phosphate transaminase | D-Fructose 6-phosphate + L-Glutamine => D-Glucosamine 6-phosphate + L-Glutamate | cytosol | 2.6.1.16 | WP_073316795.1 or WP_073317707.1 | -
Phosphoglucosamine mutase | D-Glucosamine 1-phosphate <=> D-Glucosamine 6-phosphate | cytosol | 5.4.2.10 | WP_073321467.1 or WP_073324965.1 | -
Myo-inositol 1-phosphatase | H2O + 1D-myo-Inositol 1-phosphate => Myo-Inositol + Phosphate | cytosol | 3.1.3.25 | WP_073323130.1 or WP_073323223.1 | -
Phospholipase A (phosphatidylglycerol) | H2O + 0.02 Phosphatidylglycerol (Ecoli) => H+ + 0.36 Hexadecanoate (n-C16:0) + 0.07 Hexadecenoate (n-C16:1) + 0.5 Octadecenoate (n-C18:1) + 0.02 Tetradecanoate (n-C14:0) + 0.05 Tetradecenoate (n-C14:1) + 0.02 Acyl-glycerophosphoglycerol (E.coli) | cytosol | - | WP_084526504.1 | -
Lysophospholipase L (acyl-glycerophosphoglycerol) | H2O + 0.02 Acyl-glycerophosphoglycerol (E.coli) => Glycerophosphoglycerol + H+ + 0.36 Hexadecanoate (n-C16:0) + 0.07 Hexadecenoate (n-C16:1) + 0.5 Octadecenoate (n-C18:1) + 0.02 Tetradecanoate (n-C14:0) + 0.05 Tetradecenoate (n-C14:1) | cytosol | - | WP_073324337.1 | -
Phosphlipase A (phosphatidylethanolamine) | H2O + 0.02 Phosphatidylethanolamine (ecoli) => H+ + 0.36 Hexadecanoate (n-C16:0) + 0.07 Hexadecenoate (n-C16:1) + 0.5 Octadecenoate (n-C18:1) + 0.02 Tetradecanoate (n-C14:0) + 0.05 Tetradecenoate (n-C14:1) + 0.02 Acyl-glycerophosphoethanolamine (E.coli) | cytosol | - | WP_084526504.1 | -
Lysophospholipase L (acyl-glycerophosphoethanolamine) | H2O + 0.02 Acyl-glycerophosphoethanolamine (E.coli) => Sn-Glycero-3-phosphoethanolamine + H+ + 0.36 Hexadecanoate (n-C16:0) + 0.07 Hexadecenoate (n-C16:1) + 0.5 Octadecenoate (n-C18:1) + 0.02 Tetradecanoate (n-C14:0) + 0.05 Tetradecenoate (n-C14:1) | cytosol | - | WP_073324337.1 | -
Undecaprenyl-diphosphatase | H2O + Undecaprenyl diphosphate => H+ + Phosphate + Undecaprenyl phosphate | cytosol | - | WP_073320471.1 | -
Undecaprenyl phosphate 4-amino-4-deoxy L-arabinose synthase | Undecaprenyl phosphate + Uridine 5''-diphospho-{beta}-4-deoxy-4-amino-L-arabinose => Undecaprenyl phosphate-4-amino-4-deoxy-L-arabinose + UDP | cytosol | - | WP_073319925.1 | -
Undecaprenyl-diphosphatase (periplasm) | H2O + Undecaprenyl diphosphate => H+ + Phosphate + Undecaprenyl phosphate | extracellular space | - | WP_073320471.1 | -
GDP-mannose phyrophosphatase | GDP-D-mannose + H2O => GMP + 2 H+ + D-Mannose 1-phosphate | cytosol | 3.6.1.21 | - | -
Mannose-1-phosphate guanylyltransferase (GDP) | GDP + H+ + D-Mannose 1-phosphate => GDP-D-mannose + Phosphate | cytosol | 2.7.7.22 | WP_073319118.1 or WP_073322754.1 | -

Subsystem: Cell Envelope Biosynthesis